A KEGG organism pathway
Organism: Flavisolibacter tropicus (Prokaryotes > Bacteria > Bacteroidota > Flavisolibacter)
Genes are placed on KEGG's reference pathway by orthology. The organism may not use every step.

Genes:
  SY85_04810: DNA polymerase III subunit epsilon [K02342; EC 2.7.7.7]
  SY85_18570: exonuclease [K02342; EC 2.7.7.7]
  SY85_22635: DNA polymerase III subunit epsilon [K02342; EC 2.7.7.7]
  SY85_04205: DNA polymerase III subunit alpha [K02337; EC 2.7.7.7]
  SY85_08695: DNA polymerase III subunit gamma/tau [K02343; EC 2.7.7.7]
  SY85_17545: DNA polymerase III subunit gamma/tau [K02341; EC 2.7.7.7]
  SY85_01685: DNA polymerase III subunit delta [K02340; EC 2.7.7.7]
  SY85_16090: DNA polymerase III subunit beta [K02338; EC 2.7.7.7]
  SY85_21115: DNA helicase [K02314; EC 5.6.2.3]
  SY85_02270: DNA primase [K02316; EC 2.7.7.101]
  SY85_07120: single-stranded DNA-binding protein [K03111]
  SY85_17620: single-stranded DNA-binding protein [K03111]
  SY85_22990: ribonuclease HI [K03469; EC 3.1.26.4]
  SY85_17195: ribonuclease HII [K03470; EC 3.1.26.4]
  SY85_15490: DNA polymerase I [K02335; EC 2.7.7.7]
  SY85_17825: DNA ligase [K01972; EC 6.5.1.2]

Name of this pathway: DNA replication - Flavisolibacter tropicus
KEGG pathway fla03030
Class: Genetic Information Processing > Replication and repair
